# Pinene, camphor and geraniol degradation - Photorhabdus asymbiotica
KEGG pathway pay00907
Organism: Photorhabdus asymbiotica (Prokaryotes > Bacteria > Enterobacteria > Photorhabdus)
Derived from the reference map by orthology, which does not show that the pathway is active here.
Class: Metabolism > Metabolism of terpenoids and polyketides

[Reactions]
- 7-Methyl-3-oxo-6-octenoyl-CoA => 5-Methylhex-4-enoyl-CoA. 7-Methyl-3-oxo-6-octenoyl-CoA + CoA <=> 5-Methylhex-4-enoyl-CoA + Acetyl-CoA (R08091, EC 2.3.1.16). Catalysed by acetyl-CoA acyltransferase: fadI (PAU_01416), fadA (PAU_03874).
- (2E)-5-Methylhexa-2,4-dienoyl-CoA => 3-Hydroxy-5-methylhex-4-enoyl-CoA. (2E)-5-Methylhexa-2,4-dienoyl-CoA + H2O <=> 3-Hydroxy-5-methylhex-4-enoyl-CoA (R08093, EC 4.2.1.17). Catalysed by 3-hydroxyacyl-CoA dehydrogenase / enoyl-CoA hydratase / 3-hydroxybutyryl-CoA epimerase: fadJ (PAU_01417); 3-hydroxyacyl-CoA dehydrogenase / enoyl-CoA hydratase / 3-hydroxybutyryl-CoA epimerase / enoyl-CoA isomerase: fadB (PAU_03873).
- 3-Hydroxy-5-methylhex-4-enoyl-CoA => 5-Methyl-3-oxo-4-hexenoyl-CoA. 3-Hydroxy-5-methylhex-4-enoyl-CoA + NAD+ <=> 5-Methyl-3-oxo-4-hexenoyl-CoA + NADH + H+ (R08094, EC 1.1.1.35). Catalysed by 3-hydroxyacyl-CoA dehydrogenase / enoyl-CoA hydratase / 3-hydroxybutyryl-CoA epimerase: fadJ; 3-hydroxyacyl-CoA dehydrogenase / enoyl-CoA hydratase / 3-hydroxybutyryl-CoA epimerase / enoyl-CoA isomerase: fadB.
- 5-Methyl-3-oxo-4-hexenoyl-CoA => 3-Methylcrotonyl-CoA. 5-Methyl-3-oxo-4-hexenoyl-CoA + CoA <=> 3-Methylcrotonyl-CoA + Acetyl-CoA (R08095, EC 2.3.1.16). Catalysed by acetyl-CoA acyltransferase: fadI, fadA.
- cis-2-Methyl-5-isopropylhexa-2,5-dienoyl-CoA => 3-Hydroxy-2,6-dimethyl-5-methylene-heptanoyl-CoA. cis-2-Methyl-5-isopropylhexa-2,5-dienoyl-CoA + H2O <=> 3-Hydroxy-2,6-dimethyl-5-methylene-heptanoyl-CoA (R06411, EC 4.2.1.17). Catalysed by 3-hydroxyacyl-CoA dehydrogenase / enoyl-CoA hydratase / 3-hydroxybutyryl-CoA epimerase: fadJ; 3-hydroxyacyl-CoA dehydrogenase / enoyl-CoA hydratase / 3-hydroxybutyryl-CoA epimerase / enoyl-CoA isomerase: fadB.
- trans-2-Methyl-5-isopropylhexa-2,5-dienoyl-CoA => 3-Hydroxy-2,6-dimethyl-5-methylene-heptanoyl-CoA. trans-2-Methyl-5-isopropylhexa-2,5-dienoyl-CoA + H2O <=> 3-Hydroxy-2,6-dimethyl-5-methylene-heptanoyl-CoA (R06412, EC 4.2.1.17). Catalysed by 3-hydroxyacyl-CoA dehydrogenase / enoyl-CoA hydratase / 3-hydroxybutyryl-CoA epimerase: fadJ; 3-hydroxyacyl-CoA dehydrogenase / enoyl-CoA hydratase / 3-hydroxybutyryl-CoA epimerase / enoyl-CoA isomerase: fadB.
